Coenzyme metabolism > molybdenum cofactor biosynthesis > molybdopterin biosynthesis > molybdopterin synthase complex > sulfur carrier component CNX7
Zea mays, MapMan bin assignment (MapMan store resource 537)

Identifier: 7.1.2.2.2
Parent bin: Coenzyme metabolism > molybdenum cofactor biosynthesis > molybdopterin biosynthesis > molybdopterin synthase complex

Genes assigned to this bin (2):
- LOC103655479 (molybdopterin synthase sulfur carrier subunit)
- LOC100281638 (molybdenum cofactor synthesis protein 2A)
